Pathway: Sulfur metabolism - Lactococcus garvieae Lg2
KEGG pathway lgv00920
Organism: Lactococcus garvieae Lg2 (Prokaryotes > Bacteria > Bacilli > Lactococcus)
Projected from a reference pathway through KEGG orthologs, so not all of it need apply to this organism.
Class: Metabolism > Energy metabolism

Sulfur is an essential element for life and the metabolism of organic sulfur compounds plays an important role in the global sulfur cycle. Sulfur occurs in various oxidation states ranging from +6 in sulfate to -2 in sulfide (H2S). Sulfate reduction can occur in both an energy consuming assimilatory pathway and an energy producing dissimilatory pathway. The assimilatory pathway, which is found in a wide range of organisms, produces reduced sulfur compounds for the biosynthesis of S-containing amino acids and does not lead to direct excretion of sulfide. In the dissimilatory pathway, which is restricted to obligatory anaerobic bacterial and archaeal lineages, sulfate (or sulfur) is the terminal electron acceptor of the respiratory chain producing large quantities of inorganic sulfide. Both pathways start from the activation of sulfate by reaction with ATP to form adenylyl sulfate (APS). In the assimilatory pathway APS is converted to 3'-phosphoadenylyl sulfate (PAPS) and then reduced to sulfite, and sulfite is further reduced to sulfide by the assimilatory sulfite reductase. In the dissimilatory pathway APS is directly reduced to sulfite, and sulfite is further reduced to sulfide by the dissimilatory sulfite reductase. The capacity for oxidation of sulfur is quite widespread among bacteria and archaea, comprising phototrophs and chemolithoautotrophs. The SOX (sulfur-oxidation) system is a well-known sulfur oxidation pathway and is found in both photosynthetic and non-photosynthetic sulfur-oxidizing bacteria. Green sulfur bacteria and purple sulfur bacteria carry out anoxygenic photosynthesis with reduced sulfur compounds such as sulfide and elemental sulfur, as well as thiosulfate (in some species with the SOX system), as the electron donor for photoautotrophic growth. In some chemolithoautotrophic sulfur oxidizers (such as Thiobacillus denitrificans), it has been suggested that dissimilatory sulfur reduction enzymes operate in the reverse direction, forming a sulfur oxidation pathway from sulfite to APS and then to sulfate.

Cysteine biosynthesis, serine => cysteine (module M00021, complete in this genome)
(1) L-Serine => O-Acetyl-L-serine. L-Serine + Acetyl-CoA <=> O-Acetyl-L-serine + CoA (R00586, EC 2.3.1.30). Catalysed by serine O-acetyltransferase: LCGL_1619.
(2) O-Acetyl-L-serine + Hydrogen sulfide => L-Cysteine. O-Acetyl-L-serine + Hydrogen sulfide <=> L-Cysteine + Acetate (R00897, EC 2.5.1.47). Catalysed by cysteine synthase: LCGL_0329.

Further reactions
* 3'-Phosphoadenylyl sulfate => Adenylyl sulfate. 3'-Phosphoadenylyl sulfate + H2O <=> Adenylyl sulfate + Orthophosphate (R00508, EC 3.1.3.7). Catalysed by bifunctional oligoribonuclease and PAP phosphatase NrnA: LCGL_0642.

Modules complete in this genome
* Cysteine biosynthesis, serine => cysteine (M00021)
